# Cyanoamino acid metabolism - Rhodococcus ruber
KEGG pathway rrz00460
Organism: Rhodococcus ruber (Prokaryotes > Bacteria > Actinomycetota > Rhodococcus)
Projected from a reference pathway through KEGG orthologs, so not all of it need apply to this organism.
Class: Metabolism > Metabolism of other amino acids

[Reactions]
- 3-Cyano-L-alanine => gamma-Glutamyl-beta-cyanoalanine. 3-Cyano-L-alanine + L-Glutamate <=> gamma-Glutamyl-beta-cyanoalanine + H2O (R03970, EC 2.3.2.2). Catalysed by gamma-glutamyltranspeptidase / glutathione hydrolase: ggt (CS378_15370).
- 3-Aminopropiononitrile => gamma-Glutamyl-beta-aminopropiononitrile. 3-Aminopropiononitrile + L-Glutamate <=> gamma-Glutamyl-beta-aminopropiononitrile + H2O (R03971, EC 2.3.2.2). Catalysed by gamma-glutamyltranspeptidase / glutathione hydrolase: ggt.
- Dhurrin => (S)-4-Hydroxymandelonitrile. Dhurrin + H2O <=> (S)-4-Hydroxymandelonitrile + beta-D-Glucose (R10035, EC 3.2.1.21). Catalysed by beta-glucosidase: CS378_04640.
- Glycine <=> L-Serine. 5,10-Methylenetetrahydrofolate + Glycine + H2O <=> Tetrahydrofolate + L-Serine (R00945, EC 2.1.2.1). Catalysed by glycine hydroxymethyltransferase: CS378_22755.
- Prunasin => Mandelonitrile. Prunasin + H2O <=> Mandelonitrile + D-Glucose (R02558, EC 3.2.1.21). Catalysed by beta-glucosidase: CS378_04640.
- Amygdalin => Prunasin. Prunasin + D-Glucose <=> Amygdalin + H2O (R02985, EC 3.2.1.21). Catalysed by beta-glucosidase: CS378_04640.
- Lotaustralin => (2R)-2-Hydroxy-2-methylbutanenitrile. Lotaustralin + H2O <=> (2R)-2-Hydroxy-2-methylbutanenitrile + beta-D-Glucose (R10039, EC 3.2.1.21). Catalysed by beta-glucosidase: CS378_04640.
- Linamarin => Acetone cyanohydrin. Linamarin + H2O <=> Acetone cyanohydrin + beta-D-Glucose (R10040, EC 3.2.1.21). Catalysed by beta-glucosidase: CS378_04640.

[Compounds on the reference map, across all species]
Ammonia; Glycine; L-Aspartate; L-Serine; L-Phenylalanine; L-Tyrosine; L-Cysteine; L-Asparagine; L-Valine; Glutamate; L-Isoleucine; Formamide; Mandelonitrile; Prunasin; Hydrogen cyanide; Alanine; Linamarin; 3-Cyano-L-alanine; Acetone cyanohydrin; N-Hydroxy-L-tyrosine; (E)-2-Methylpropanal oxime; (S)-4-Hydroxymandelonitrile; (E)-4-Hydroxyphenylacetaldoxime; Dhurrin; 3-Aminopropiononitrile; gamma-Glutamyl-beta-cyanoalanine; alpha-Aminopropiononitrile; gamma-Amino-gamma-cyanobutanoate; gamma-Glutamyl-beta-aminopropiononitrile; Amygdalin; Lotaustralin; N,N-Dihydroxy-L-tyrosine; Phenylacetonitrile; (Z)-Phenylacetaldehyde oxime; (2R)-2-Hydroxy-2-methylbutanenitrile; (E)-2-Methylbutanal oxime; N-Hydroxy-L-phenylalanine; (E)-Phenylacetaldoxime; N,N-Dihydroxy-L-phenylalanine; N-Hydroxy-L-isoleucine; N,N-Dihydroxy-L-isoleucine; (Z)-2-Methylbutanal oxime; N-Hydroxy-L-valine; N,N-Dihydroxy-L-valine; (Z)-2-Methylpropanal oxime

[Related pathways]
- Alanine, aspartate and glutamate metabolism; Glycine, serine and threonine metabolism; Cysteine and methionine metabolism; Valine, leucine and isoleucine biosynthesis; Tyrosine metabolism; Phenylalanine metabolism; beta-Alanine metabolism; Selenocompound metabolism; D-Amino acid metabolism; Glutathione metabolism; Nitrogen metabolism
